Organism: Novosphingobium subterraneum. Proteins placed by automatic annotation (unreviewed entries).

Sub-pathway: L-homocysteine from O-succinyl-L-homoserine
Step 1 of 1. Genes: metZ (NJ75_03309, A0A0B8ZCZ2)
  O-succinyl-L-homoserine + hydrogen sulfide = L-homocysteine + succinate [RHEA:27826]

Sub-pathway: L-homoserine from L-aspartate
Step 1 of 3: aspartate kinase (EC 2.7.2.4). Genes: NJ75_01691 (A0A0B8ZUL3)
  L-aspartate + ATP = 4-phospho-L-aspartate + ADP [RHEA:23776]
Step 2 of 3: aspartate-semialdehyde dehydrogenase (EC 1.2.1.11). Genes: asd (NJ75_02400, A0A0B8ZRL2)
  L-aspartate 4-semialdehyde + phosphate + NADP(+) = 4-phospho-L-aspartate + NADPH + H(+) [RHEA:24284]

Sub-pathway: L-methionine from L-homocysteine (MetH route)
Step 1 of 1: methionine synthase (EC 2.1.1.13). Genes: NJ75_02697 (A0A0B9A725)
  (6S)-5-methyl-5,6,7,8-tetrahydrofolate + L-homocysteine = (6S)-5,6,7,8-tetrahydrofolate + L-methionine [RHEA:11172]

Sub-pathway: O-acetyl-L-homoserine from L-homoserine
Step 1 of 1: homoserine O-acetyltransferase (EC 2.3.1.31). Genes: metAA (NJ75_01886, A0A0B8ZL75)
  L-homoserine + acetyl-CoA = O-acetyl-L-homoserine + CoA [RHEA:13701]

Not placed at a step:
Other members. Genes: NJ75_04214 (A0A0B8ZW88)

Pathway: L-methionine biosynthesis via de novo pathway (amino-acid biosynthesis) in Novosphingobium subterraneum.
